# O-Antigen nucleotide sugar biosynthesis - Thermococcus barophilus
KEGG pathway tba00541
Organism: Thermococcus barophilus (Prokaryotes > Archaea > Methanobacteriota > Thermococcus)
Derived from the reference map by orthology, which does not show that the pathway is active here.
Only part of this genome's gene assignments is listed here.
Class: Metabolism > Glycan biosynthesis and metabolism

dTDP-L-Rha biosynthesis, Glc-1P => dTDP-L-Rha (module M00793, complete in this genome):
(1) D-Glucose 1-phosphate => dTDP-glucose. dTTP + D-Glucose 1-phosphate <=> Diphosphate + dTDP-glucose (R02328, EC 2.7.7.24). Catalysed by glucose-1-phosphate thymidylyltransferase: TERMP_02056, TERMP_02079; UDP-N-acetylglucosamine diphosphorylase / glucose-1-phosphate thymidylyltransferase / UDP-N-acetylgalactosamine diphosphorylase / glucosamine-1-phosphate N-acetyltransferase / galactosamine-1-phosphate N-acetyltransferase: TERMP_00699.
(2) dTDP-glucose => dTDP-4-oxo-6-deoxy-D-glucose. dTDP-glucose <=> dTDP-4-oxo-6-deoxy-D-glucose + H2O (R06513, EC 4.2.1.46). Catalysed by dTDP-glucose 4,6-dehydratase: TERMP_02080.
(3) dTDP-4-oxo-6-deoxy-D-glucose <=> dTDP-4-dehydro-beta-L-rhamnose (R06514, EC 5.1.3.13). Catalysed by dTDP-4-dehydrorhamnose 3,5-epimerase: TERMP_02084.
(4) dTDP-4-dehydro-beta-L-rhamnose => dTDP-L-rhamnose. dTDP-L-rhamnose + NADP+ <=> dTDP-4-dehydro-beta-L-rhamnose + NADPH + H+ (R02777, EC 1.1.1.133). Catalysed by dTDP-4-dehydrorhamnose reductase: TERMP_02089.

UDP-ManNAcA biosynthesis, UDP-GlcNAc => UDP-ManNAcA (module M01014, complete in this genome):
(1) UDP-N-acetyl-alpha-D-glucosamine <=> UDP-N-acetyl-D-mannosamine (R00420, EC 5.1.3.14). Catalysed by UDP-N-acetylglucosamine 2-epimerase (non-hydrolysing): TERMP_00868.
(2) UDP-N-acetyl-D-mannosamine => UDP-N-acetyl-D-mannosaminouronate. UDP-N-acetyl-D-mannosamine + 2 NAD+ + H2O <=> UDP-N-acetyl-D-mannosaminouronate + 2 NADH + 2 H+ (R03317, EC 1.1.1.336). Catalysed by UDP-N-acetyl-D-mannosaminuronic acid dehydrogenase: TERMP_00869.

Further reactions:
  UDP-2-acetamido-3-amino-2,3-dideoxy-alpha-D-glucuronate => UDP-2,3-diacetamido-2,3-dideoxy-alpha-D-glucuronate. Acetyl-CoA + UDP-2-acetamido-3-amino-2,3-dideoxy-alpha-D-glucuronate <=> CoA + UDP-2,3-diacetamido-2,3-dideoxy-alpha-D-glucuronate (R10100, EC 2.3.1.201). Catalysed by UDP-2-acetamido-3-amino-2,3-dideoxy-glucuronate N-acetyltransferase: TERMP_01929.
  GDP-4-dehydro-6-deoxy-D-mannose => GDP-4-amino-4,6-dideoxy-alpha-D-mannose. GDP-4-amino-4,6-dideoxy-alpha-D-mannose + 2-Oxoglutarate <=> GDP-4-dehydro-6-deoxy-D-mannose + L-Glutamate (R10460, EC 2.6.1.102). Catalysed by perosamine synthetase: TERMP_01928.
  D-Mannose 1-phosphate <=> GDP-mannose. GTP + D-Mannose 1-phosphate <=> Diphosphate + GDP-mannose (R00885, EC 2.7.7.13). Catalysed by mannose-1-phosphate guanylyltransferase: TERMP_00207, TERMP_00318; mannose-1-phosphate guanylyltransferase / mannose-6-phosphate isomerase: TERMP_00025.
  N-Acetyl-alpha-D-glucosamine 1-phosphate => UDP-N-acetyl-alpha-D-glucosamine. UTP + N-Acetyl-alpha-D-glucosamine 1-phosphate <=> Diphosphate + UDP-N-acetyl-alpha-D-glucosamine (R00416, EC 2.7.7.23). Catalysed by UDP-N-acetylglucosamine diphosphorylase / glucose-1-phosphate thymidylyltransferase / UDP-N-acetylgalactosamine diphosphorylase / glucosamine-1-phosphate N-acetyltransferase / galactosamine-1-phosphate N-acetyltransferase: TERMP_00699.

Modules complete in this genome:
  dTDP-L-Rha biosynthesis, Glc-1P => dTDP-L-Rha (M00793)
  UDP-ManNAcA biosynthesis, UDP-GlcNAc => UDP-ManNAcA (M01014)
